Cytoskeleton organisation > actin and tubulin folding > Prefoldin co-chaperone complex
Lonicera japonica, MapMan bin assignment (PLAZA 5.0)

Identifier: 20.3.2
Parent bin: Cytoskeleton organisation > actin and tubulin folding
Child terms with annotated genes: Cytoskeleton organisation > actin and tubulin folding > Prefoldin co-chaperone complex > component PFD2 (1); Cytoskeleton organisation > actin and tubulin folding > Prefoldin co-chaperone complex > component PFD3 (1); Cytoskeleton organisation > actin and tubulin folding > Prefoldin co-chaperone complex > component PFD5 (2)

Cytoskeleton organisation > actin and tubulin folding > Prefoldin co-chaperone complex > component PFD2 (1):
Lj3E734T1

Cytoskeleton organisation > actin and tubulin folding > Prefoldin co-chaperone complex > component PFD3 (1):
Lj3A833G34

Cytoskeleton organisation > actin and tubulin folding > Prefoldin co-chaperone complex > component PFD5 (2):
Lj3A847T45, Lj9A327T34
